Protein biosynthesis > ribosome biogenesis > small ribosomal subunit (SSU) > SSU proteome > component RPS17
Micromonas commoda, MapMan bin assignment (PLAZA 5.0)

Identifier: 17.1.3.1.19
Parent bin: Protein biosynthesis > ribosome biogenesis > small ribosomal subunit (SSU) > SSU proteome

Genes assigned to this bin (1):
- MCO15G498
